MapMan bin: Coenzyme metabolism > tetrahydrofolate metabolism > tetrahydrofolate deformylase (PURU)
Species: Elaeis guineensis
Database: MapMan bin assignment (PLAZA 5.0)
Identifier: 7.5.9
Parent bin: Coenzyme metabolism > tetrahydrofolate metabolism

Genes assigned to this bin (2):
- p5.00_sc00023_p0072
- p5.00_sc00013_p0008
